One CAZy family.
Activities in Family: : α-1,2-L-arabinofuranosidase (EC 3.2.1.-); α-1,3-L-arabinofuranosidase (EC 3.2.1.-); α-L-arabinopyranosidase (EC 3.2.1.-); Arabinoxylan exo-α-1,3-L-arabinofuranosidase (EC 3.2.1.-); Xylan β-1,4-xylosidase (EC 3.2.1.37); Endo-β-1,4-glucanase (EC 3.2.1.4); α-L-fucosidase (EC 3.2.1.51); α-L-arabinofuranosidase (EC 3.2.1.55); Endo-β-1,3(4)-glucanase / lichenase-laminarinase (EC 3.2.1.6); Endo-β-1,4-xylanase (EC 3.2.1.8); Cellobiohydrolase (EC 3.2.1.91);
Activities in Sub Family: No known activity in this subfamily.
Mechanism: Retaining e
Clan: GH-A
3D Structure Status: ( β / α ) 8 barrel
Catalytic Nucleophile/Base: Glu (experimental)
Catalytic Proton Donor: Glu (experimental)

Together, these records describe Glycoside Hydrolase family GH51_10.